MS4A4A
Organism: Homo sapiens
Evidence: text mining, prediction, high-throughput screens or automatic expansion of pathway diagrams; not curated as such by hand
Identifier: Q96JQ5
Protein name: Membrane-spanning 4-domains subfamily A member 4A

Text-mined or predicted regulation:
Transcription factors without a cited paper, each regulates transcription of MS4A4A: CTCF, ESR1, GATA2, STAT1, TP53 [PAZAR, DoRothEA confidence D]